Pathway: Alanine, aspartate and glutamate metabolism - Torulaspora globosa
KEGG pathway tgb00250
Organism: Torulaspora globosa (Eukaryotes > Fungi > Ascomycetes > Saccharomycetes)
Genes are placed on KEGG's reference pathway by orthology. The organism may not use every step.
Class: Metabolism > Amino acid metabolism

## GABA (gamma-Aminobutyrate) shunt (module M00027, complete in this genome)
1) L-Glutamate => 4-Aminobutanoate. L-Glutamate <=> 4-Aminobutanoate + CO2 (R00261, EC 4.1.1.15). Catalysed by glutamate decarboxylase: HG536_0H00980.
2) 4-Aminobutanoate <=> Succinate semialdehyde. 4-Aminobutanoate + 2-Oxoglutarate <=> Succinate semialdehyde + L-Glutamate (R01648, EC 2.6.1.19). Catalysed by 4-aminobutyrate aminotransferase / (S)-3-amino-2-methylpropionate transaminase: HG536_0C03980.
3) Succinate semialdehyde => Succinate. Succinate semialdehyde + NAD+ + H2O <=> Succinate + NADH + H+ (R00713, EC 1.2.1.16). Catalysed by succinate-semialdehyde dehydrogenase / glutarate-semialdehyde dehydrogenase: HG536_0D02400, HG536_0G03020. Alternatively: Succinate semialdehyde + NADP+ + H2O <=> Succinate + NADPH + H+ (R00714, EC 1.2.1.16, 1.2.1.79). Catalysed by succinate-semialdehyde dehydrogenase / glutarate-semialdehyde dehydrogenase: HG536_0D02400, HG536_0G03020.

## Further reactions
- L-Glutamate <=> Ammonia + 2-Oxoglutarate. L-Glutamate + NAD+ + H2O <=> 2-Oxoglutarate + Ammonia + NADH + H+ (R00243, EC 1.4.1.2). Catalysed by glutamate dehydrogenase: HG536_0D00830.
- L-Glutamine + 2-Oxoglutarate => L-Glutamate. 2 L-Glutamate + NAD+ <=> L-Glutamine + 2-Oxoglutarate + NADH + H+ (R00093, EC 1.4.1.14). Catalysed by glutamate synthase (NADH): HG536_0B05360.
- L-Glutamate <=> Ammonia + 2-Oxoglutarate. L-Glutamate + NADP+ + H2O <=> 2-Oxoglutarate + Ammonia + NADPH + H+ (R00248, EC 1.4.1.4). Catalysed by glutamate dehydrogenase (NADP+): HG536_0F04720.
- L-Glutamate => L-Glutamine. ATP + L-Glutamate + Ammonia <=> ADP + Orthophosphate + L-Glutamine (R00253, EC 6.3.1.2). Catalysed by glutamine synthetase: HG536_0B04100.
- L-Glutamine => Ammonia + L-Glutamate. L-Glutamine + H2O <=> L-Glutamate + Ammonia (R00256, EC 6.3.5.5). Catalysed by carbamoyl-phosphate synthase large subunit: HG536_0B03630; carbamoyl-phosphate synthase small subunit: HG536_0D01320; carbamoyl-phosphate synthase / aspartate carbamoyltransferase: HG536_0F01080.
- L-Glutamine => Carbamoyl phosphate. 2 ATP + L-Glutamine + HCO3- + H2O <=> 2 ADP + Orthophosphate + L-Glutamate + Carbamoyl phosphate (R00575, EC 6.3.5.5). Catalysed by carbamoyl-phosphate synthase large subunit: HG536_0B03630; carbamoyl-phosphate synthase small subunit: HG536_0D01320; carbamoyl-phosphate synthase / aspartate carbamoyltransferase: HG536_0F01080.
- 2-Oxoglutaramate => 2-Oxoglutarate. 2-Oxoglutaramate + H2O <=> 2-Oxoglutarate + Ammonia (R00269, EC 3.5.1.3). Catalysed by omega-amidase: HG536_0F02810.
- L-Glutamine => D-Glucosamine 6-phosphate. L-Glutamine + D-Fructose 6-phosphate <=> L-Glutamate + D-Glucosamine 6-phosphate (R00768, EC 2.6.1.16). Catalysed by glutamine---fructose-6-phosphate transaminase (isomerizing): HG536_0A04080.
- L-Glutamine => 5-Phosphoribosylamine. 5-Phosphoribosylamine + Diphosphate + L-Glutamate <=> L-Glutamine + 5-Phospho-alpha-D-ribose 1-diphosphate + H2O (R01072, EC 2.4.2.14). Catalysed by amidophosphoribosyltransferase: HG536_0A00440.
- (S)-1-Pyrroline-5-carboxylate <=> L-Glutamate. (S)-1-Pyrroline-5-carboxylate + NAD+ + 2 H2O <=> L-Glutamate + NADH + H+ (R00707, EC 1.2.1.88). Catalysed by 1-pyrroline-5-carboxylate dehydrogenase: HG536_0E03300.
- (S)-1-Pyrroline-5-carboxylate <=> L-Glutamate. (S)-1-Pyrroline-5-carboxylate + NADP+ + 2 H2O <=> L-Glutamate + NADPH + H+ (R00708, EC 1.2.1.88). Catalysed by 1-pyrroline-5-carboxylate dehydrogenase: HG536_0E03300.
- L-Alanine <=> Pyruvate. L-Alanine + 2-Oxoglutarate <=> Pyruvate + L-Glutamate (R00258, EC 2.6.1.2). Catalysed by alanine transaminase: HG536_0C01910.
- 2-Oxosuccinamate => Oxaloacetate. 2-Oxosuccinamate + H2O <=> Oxaloacetate + Ammonia (R00348, EC 3.5.1.3). Catalysed by omega-amidase: HG536_0F02810.
- L-Aspartate <=> Oxaloacetate. L-Aspartate + 2-Oxoglutarate <=> Oxaloacetate + L-Glutamate (R00355, EC 2.6.1.1). Catalysed by aspartate aminotransferase, cytoplasmic: HG536_0A03510; aspartate aminotransferase, mitochondrial: HG536_0A04060.
- L-Asparagine => L-Aspartate. L-Asparagine + H2O <=> L-Aspartate + Ammonia (R00485, EC 3.5.1.1). Catalysed by L-asparaginase: HG536_0E02840.
- L-Aspartate <=> L-Asparagine. ATP + L-Aspartate + L-Glutamine + H2O <=> AMP + Diphosphate + L-Asparagine + L-Glutamate (R00578, EC 6.3.5.4). Catalysed by asparagine synthase (glutamine-hydrolysing): HG536_0D05410.
- L-Aspartate => N6-(1,2-Dicarboxyethyl)-AMP. GTP + IMP + L-Aspartate <=> GDP + Orthophosphate + N6-(1,2-Dicarboxyethyl)-AMP (R01135, EC 6.3.4.4). Catalysed by adenylosuccinate synthase: HG536_0D00410.
- N6-(1,2-Dicarboxyethyl)-AMP => Fumarate. N6-(1,2-Dicarboxyethyl)-AMP <=> Fumarate + AMP (R01083, EC 4.3.2.2). Catalysed by adenylosuccinate lyase: HG536_0E01160.
- L-Aspartate => N-Carbamoyl-L-aspartate. Carbamoyl phosphate + L-Aspartate <=> Orthophosphate + N-Carbamoyl-L-aspartate (R01397, EC 2.1.3.2). Catalysed by carbamoyl-phosphate synthase / aspartate carbamoyltransferase: HG536_0F01080.
- L-Aspartate => N-(L-Arginino)succinate. ATP + L-Citrulline + L-Aspartate <=> AMP + Diphosphate + N-(L-Arginino)succinate (R01954, EC 6.3.4.5). Catalysed by argininosuccinate synthase: HG536_0G02720.
- N-(L-Arginino)succinate => Fumarate. N-(L-Arginino)succinate <=> Fumarate + L-Arginine (R01086, EC 4.3.2.1). Catalysed by argininosuccinate lyase: HG536_0F02360.

## Modules complete in this genome
- GABA (gamma-Aminobutyrate) shunt (M00027)
